Ntf3
Organism: Mus musculus (translated from human by orthology)
Modification: phosphorylation
Evidence: text mining, prediction, high-throughput screens or automatic expansion of pathway diagrams; not curated as such by hand; the effect may be indirect
Protein name: Neurotrophin-3

Proteins and sites reported downstream:
1. Ret: Tyr1063 [REACH; PMID 18394855]